Menaquinone biosynthesis in Selenihalanaerobacter shriftii

Class: Quinol/quinone metabolism. Proteins placed by automatic annotation (unreviewed entries).

Sub-pathway: menaquinol from 1,4-dihydroxy-2-naphthoate
Step 2 of 2: demethylmenaquinone methyltransferase (EC 2.1.1.163). Genes: menG (SAMN02745118_01480, A0A1T4MIK8)
  a 2-demethylmenaquinol + S-adenosyl-L-methionine = a menaquinol + S-adenosyl-L-homocysteine + H(+) [RHEA:42640]

Not placed at a step:
Member: aminodeoxyfutalosine synthase (EC 2.5.1.120). Genes: mqnE (SAMN02745118_01522, A0A1T4MMJ3)
  3-[(1-carboxyvinyl)-oxy]benzoate + S-adenosyl-L-methionine + H2O = 6-amino-6-deoxyfutalosine + hydrogencarbonate + L-methionine + H(+) [RHEA:33075]
Member: cyclic dehypoxanthinyl futalosine synthase (EC 1.21.98.1). Genes: mqnC (SAMN02745118_01520, A0A1T4MLN3)
  dehypoxanthine futalosine + S-adenosyl-L-methionine = cyclic dehypoxanthinylfutalosinate + 5'-deoxyadenosine + L-methionine + H(+) [RHEA:33083]
Member: chorismate dehydratase (EC 4.2.1.151). Genes: mqnA (SAMN02745118_01521, A0A1T4MMI2)
  chorismate = 3-[(1-carboxyvinyl)-oxy]benzoate + H2O [RHEA:40051]
